superpathway of rosmarinic acid biosynthesis

Organism: Cannabis sativa Purple Kush
Source: Csativa_pkCyc enzyme list, placed on PMN pathways by enzyme name (computationally predicted pathway/genome database)

Reaction steps:
[rosmarinic acid biosynthesis II]
1. 5,6,7,8-tetrahydrobiopterin + L-tyrosine + dioxygen => L-dopa + 4a-hydroxy-L-erythro-5,6,7,8-tetrahydrobiopterin (EC 1.14.16.2; TYROSINE-3-MONOOXYGENASE-RXN)
   no enzyme is linked to this step in the database
2. L-dopa + 2-oxoglutarate <=> 3-(3,4-dihydroxyphenyl)pyruvate + L-glutamate (EC 2.6.1.49; 2.6.1.49-RXN)
   no enzyme is linked to this step in the database
3. 3-(3,4-dihydroxyphenyl)pyruvate + NAD(P)H + H+ => (R)-3-(3,4-dihydroxyphenyl)lactate + NAD(P)+ (EC 1.1.1.237; RXN-7632)
   enzyme: hydroxyphenyllactate dehydrogenase, encoded by PK15037.1, PK22206.1, PK11869.1
4. (R)-3-(3,4-dihydroxyphenyl)lactate + (E)-caffeoyl-CoA => rosmarinate + coenzyme A (EC 2.3.1.140; RXN-7633)
   no enzyme is linked to this step in the database
[rosmarinic acid biosynthesis I]
5. L-phenylalanine => trans-cinnamate + ammonium (EC 4.3.1.25, 4.3.1.24; PHENYLALANINE-AMMONIA-LYASE-RXN)
   enzyme: phenylalanine ammonia-lyase, encoded by PK01573.1, PK11939.1, PK10842.1, PK10792.1, PK15823.1, PK11644.1, PK29072.1, PK24900.1, PK11908.1
6. H+ + trans-cinnamate + dioxygen + NADPH => H2O + NADP+ + 4-coumarate (EC 1.14.13.11; TRANS-CINNAMATE-4-MONOOXYGENASE-RXN)
   enzyme: cinnamate 4-hydroxylase, encoded by PK08625.1, PK14662.1
7. 4-coumarate + coenzyme A + ATP => (E)-4-coumaroyl-CoA + AMP + diphosphate (EC 6.2.1.12; 4-COUMARATE--COA-LIGASE-RXN)
   enzyme: 4-coumarate--CoA ligase, encoded by PK13955.1, PK13710.1, PK28508.1, PK15031.1, PK13102.1, PK10162.1, PK10505.1, PK09821.1, PK05551.1, PK15660.1
8. (R+)-3-(4-hydroxyphenyl)lactate + (E)-4-coumaroyl-CoA => 4-coumaroyl-4'-hydroxyphenyllactate + coenzyme A (EC 2.3.1.-; RXN-7626)
   no enzyme is linked to this step in the database
9. 4-coumaroyl-4'-hydroxyphenyllactate + a reduced [NADPH-hemoprotein reductase] + dioxygen => 4-coumaroyl-3',4'-dihydroxyphenyllactate + an oxidized [NADPH-hemoprotein reductase] + H2O (EC 1.14.14.-; RXN-7630)
   no enzyme is linked to this step in the database
10. 4-coumaroyl-3',4'-dihydroxyphenyllactate + a reduced [NADPH-hemoprotein reductase] + dioxygen => rosmarinate + an oxidized [NADPH-hemoprotein reductase] + H2O (EC 1.14.14.-; RXN-7631)
   no enzyme is linked to this step in the database
11. 4-coumaroyl-4'-hydroxyphenyllactate + a reduced [NADPH-hemoprotein reductase] + dioxygen => caffeoyl-4'-hydroxyphenyllactate + an oxidized [NADPH-hemoprotein reductase] + H2O (EC 1.14.14.-; RXN-7628)
   no enzyme is linked to this step in the database
   follows step 8
12. caffeoyl-4'-hydroxyphenyllactate + a reduced [NADPH-hemoprotein reductase] + dioxygen => rosmarinate + an oxidized [NADPH-hemoprotein reductase] + H2O (EC 1.14.14.-; RXN-7629)
   no enzyme is linked to this step in the database
13. L-tyrosine + 2-oxoglutarate <=> 3-(4-hydroxyphenyl)pyruvate + L-glutamate (EC 2.6.1.1, 2.6.1.57, 2.6.1.5, 2.6.1.27; TYROSINE-AMINOTRANSFERASE-RXN)
   enzyme: tyrosine aminotransferase, encoded by PK18780.1, PK22897.1, PK03630.1, PK12323.1, PK10077.1, PK16684.1, PK24500.1, PK24641.1
14. 3-(4-hydroxyphenyl)pyruvate + NAD(P)H + H+ => (R+)-3-(4-hydroxyphenyl)lactate + NAD(P)+ (EC 1.1.1.237; 1.1.1.222-RXN)
   enzyme: (R+)-3-(4-hydroxyphenyl)lactate:NADP+ oxidoreductase, encoded by PK15037.1, PK22206.1, PK11869.1

Genes (32): PK15037.1, PK22206.1, PK11869.1, PK01573.1, PK11939.1, PK10842.1, PK10792.1, PK15823.1, PK11644.1, PK29072.1, PK24900.1, PK11908.1, PK08625.1, PK14662.1, PK13955.1, PK13710.1, PK28508.1, PK15031.1, PK13102.1, PK10162.1, PK10505.1, PK09821.1, PK05551.1, PK15660.1, PK18780.1, PK22897.1, PK03630.1, PK12323.1, PK10077.1, PK16684.1, PK24500.1, PK24641.1

Identifier: PWY-5071
Pathway class: Cinnamate Biosynthesis
Sub-pathways: rosmarinic acid biosynthesis II; rosmarinic acid biosynthesis I
Linked pathways: L-tyrosine -> L-tyrosine biosynthesis II
Expected taxonomic range: Tracheophyta
Expected taxonomic range: Tracheophyta
References: PMID 12482446, 12721853, 11943155, 5484678, 15284489, 16133208, 7948897

Summary (from the reference record of this pathway):
General background: This superpathway illustrates the metabolic steps of the rosmarinic acid biosynthesis. Rosmarinic acid (RA) is an ester of caffeic acid and 3,4-dihydrophenyllactic acid and is widely spread in species of the Lamiaceae and Boraginaceae [PMID 12482446] but also occurs in lower plants such as ferns and hornworts [PMID 12721853]. Beside rosmarinic acid its 3'-O-β-glucoside (rosmarinic acid 3'-O-β-glucoside) has been identified in the hornwort Anthoceros agrestis [PMID 16133208] accumulating up to 1% of the cell dry weight. Other rosmarinic acid derivatives of biological importance are lithospermic acid, a conjugate of rosmarinic acid and caffeic acid, and lithospermic acid B a dimer of rosmarinic acid [PMID 12482446]. The biosynthesis of rosmarinic acid has been extensively studied for two reasons. Rosmarinic acid has been shown to be a useful compound with regard to medicine virtue and as food additive. In addition, RA is considered as a preformed, constitutively accumulated compound involved in the defense against microbes. The other reason was the challenge to unravel the interesting biosynthesis consisting of two parallel biosynthetic pathways that have to be regulated in a coordinated manner [PMID 11943155]. About the pathway: RA biosynthesis has been first investigated in Mentha arvense and Mentha piperita [PMID 5484678] confirming the involvement of two parallel pathways for the making of rosmarinic acid. The metabolic origin for the formation of the two crucial compounds coumaroyl-CoA and 4-hydroxyphenyllactate was identified as L-phenylalanine and L-tyrosine, respectively. The most experimental support for the RA biosynthesis has been obtained from species of the Lamiaceae family (Coleus blumei, Anchusa officinalis) elucidating the detailed enzymatic steps resulting in the formation of RA (rosmarinic acid biosynthesis I) [PMID 12482446]. Coumaroyl-CoA is one of the essential components being used for the assembly of rosmarinic acid. It is derived from L-phenylalanine in three well characterized enzymatic steps in plants catalyzed by L-phenylalanine-ammonia-lyase (PAL), cinnamic acid 4-hydroxylase (C4H) and 4-coumaric acid-CoA ligase (4CL) (compare phenylpropanoid biosynthesis, initial reactions). The other metabolic branch contributing to the biosynthesis of RA originates from L-tyrosine resulting in the formation of 4-hydroxyphenyllactate (4HPL). The two moieties of the parallel pathways are connected by rosmarinic acid synthase (RAS) catalyzing a transesterification reaction. The RAS accepted caffeoyl-CoA and 3,4-dihydroxyphenyllactic acid (DHPL) resulting in the formation of rosmarinic acid. It should be noted that only the R(+)-stereoisomer of 3,4-dihydroxyphenyllactic acid is accepted by the RAS. On the other side 4-coumaroyl-CoA and either DHPL or its monohydroxylated isomer, 4-hydroxyphenyllactic acid (pHPL) was converted to their corresponding coumaroyl-hydroxyphenyllactates. The enzymatic capability of RAS and the precedent enzyme hydroxypuruvate reductase [PMID 15284489] to accept different substrates (mono- or dihydroxylated forms of phenyllactates/phenylacetates) prompted the proposition for a potential second biosynthetic route for RA (rosmarinic acid biosynthesis II). The enzyme catalyzing the entry step into this potential pathway is tyrosine hydroxylase (EC 1.14.16.2) and has been purified from Portulaca grandiflora. The formation of L-3,4-dihydroxyphenylalanine (DOPA) can also be accomplished by the action of polyphenol oxidases (EC 1.10.3.1) (e.g. [PMID 7948897]). It is not known precisely at what stage or order in the rosmarinic acid biosynthesis the two hydroxygroups in the 3- and 3'-position of the phenolic rings of 4-coumaroyl-4'-hydroxyphenyllactate are introduced. These two last steps are catalyzed by two separate cytochrome P450 dependent monooxygenases introducing hydroxyl groups to the 3- and 3'-position of 4-coumaroyl-4'-hydroxyphenyllactate [PMID 11943155]. Whereas the 3-hydroxylation of this hydroxycinnamic acid ester has been established the 3'-hydroxylation has yet to be fully characterized.
